One subsystem of Roseitalea-porphyridii (paromita98/RECONSTRUCTION-OF-GENOME-SCALE-METABOLIC-MODEL), a genome-scale metabolic model of Roseitalea porphyridii: 8 reactions and 33 genes.

- H2O + ATP -> Phosphate + H+ + ADP in the cytosol. ATP phosphohydrolase (protein-secreting) (EC 7.1.2.2, 3.6.3.14), encoded by NZ_CP036532_1_3359788_3361308 or NZ_CP036532_1_3384736_3383213 or NZ_CP036532_1_2027939_2026866 or NZ_CP036532_1_2214343_2213303 or NZ_CP036532_1_268346_266868 or NZ_CP036532_1_2923051_2921999 or NZ_CP036532_1_2980533_2982134 or NZ_CP036532_1_407909_407160 or NZ_CP036532_1_642434_641370. KEGG R00086; MetaNetX MNXR96131.
- H2O [cytosol] + ATP [cytosol] + Amylotriose [extracellular space] -> Phosphate [cytosol] + H+ [cytosol] + ADP [cytosol] + Amylotriose [cytosol]. ATP phosphohydrolase (disaccharide-importing) (EC 3.6.3.18, 7.5.2.2), encoded by NZ_CP036532_1_1228287_1229297 or NZ_CP036532_1_1605179_1604133 or NZ_CP036532_1_1842096_1841017 or NZ_CP036532_1_2027939_2026893 or NZ_CP036532_1_2213253_2212372 or NZ_CP036532_1_2214343_2213387 or NZ_CP036532_1_2318947_2317925 or NZ_CP036532_1_2364790_2363735 or NZ_CP036532_1_2923051_2921999 or NZ_CP036532_1_3329330_3330376 or NZ_CP036532_1_3525347_3524379 or NZ_CP036532_1_525423_524350 or NZ_CP036532_1_642434_641511 or NZ_CP036532_1_771242_772330 or NZ_CP036532_1_8392_7313. MetaNetX MNXR101358.
- Starch <-> Dextrin in the cytosol. alpha-amylase (EC 3.2.1.1), encoded by NZ_CP036532_1_2619517_2618039 or NZ_CP036532_1_3146278_3147624 or NZ_CP036532_1_769574_771196.
- 6 H2O + Maltotridecaose-e0 -> D-Glucose + 6 Maltose in the extracellular space. alpha or beta glcosidase (acting on maltotridecaose) (EC 3.2.1.1), encoded by NZ_CP036532_1_2619517_2618039 or NZ_CP036532_1_3146278_3147624 or NZ_CP036532_1_769574_771196.
- H2O [cytosol] + ATP [cytosol] + Maltose [extracellular space] -> Phosphate [cytosol] + H+ [cytosol] + Maltose [cytosol] + ADP [cytosol]. Maltose-ABC transport (EC 3.6.3.18, 3.6.3.19, 3.A.1.1.-), encoded by NZ_CP036532_1_1225230_1226399 or NZ_CP036532_1_1228287_1229297 or NZ_CP036532_1_1605179_1604133 or NZ_CP036532_1_1842096_1841017 or NZ_CP036532_1_2027939_2026866 or NZ_CP036532_1_2213253_2212372 or NZ_CP036532_1_2214343_2213303 or NZ_CP036532_1_2318947_2317925 or NZ_CP036532_1_2364799_2363705 or NZ_CP036532_1_254867_253056 or NZ_CP036532_1_2923051_2921999 or NZ_CP036532_1_3329330_3330385 or NZ_CP036532_1_3525404_3524466 or NZ_CP036532_1_525423_524350 or NZ_CP036532_1_642434_641370 or NZ_CP036532_1_765561_766916 or NZ_CP036532_1_771242_772330 or NZ_CP036532_1_8392_7310. MetaNetX MNXR101362.
- 3 H2O + Maltooctaose-e0 -> 4 Maltose in the extracellular space. alpha or beta glcosidase (acting on maltooctaose) (EC 3.2.1.1), encoded by NZ_CP036532_1_2619517_2618039 or NZ_CP036532_1_3146278_3147624 or NZ_CP036532_1_769574_771196.
- 2 H2O + Maltohexaose-e0 -> 3 Maltose in the extracellular space. alpha or beta glcosidase (acting on maltohexose) (EC 3.2.1.1), encoded by NZ_CP036532_1_2619517_2618039 or NZ_CP036532_1_3146278_3147624 or NZ_CP036532_1_769574_771196.
- 5 H2O + Maltoundecaose-e0 -> D-Glucose + 5 Maltose in the extracellular space. alpha or beta glcosidase (acting on maltoundecaose) (EC 3.2.1.1), encoded by NZ_CP036532_1_2619517_2618039 or NZ_CP036532_1_3146278_3147624 or NZ_CP036532_1_769574_771196.

Subsystem: EXC-STARCH-N27